Metabolic network rhea_CHLTE of Chlorobaculum tepidum (strain ATCC 49652 / DSM 12025 / NBRC 103806 / TLS) (Chlorobium tepidum): one group of reactions.

- hydroxymethylbilane synthase: hydroxymethylbilane + 4 NH4(+) <=> 4 porphobilinogen + H2O [generic compartment 1]. Genes: CT1427
- 3-phosphoshikimate 1-carboxyvinyltransferase: 3-phosphoshikimate + phosphoenolpyruvate <=> 5-O-(1-carboxyvinyl)-3-phosphoshikimate + phosphate [generic compartment 1]. Genes: CT1918
- thiamine phosphate synthase: 4-amino-2-methyl-5-(diphosphooxymethyl)pyrimidine + 2 H(+) + 2-(2-carboxy-4-methylthiazol-5-yl)ethyl phosphate <=> diphosphate + CO2 + thiamine phosphate [generic compartment 1]. Genes: CT1175
- 6,7-dimethyl-8-ribityllumazine synthase: 6,7-dimethyl-8-(1-D-ribityl)lumazine + H(+) + phosphate + 2 H2O <=> 5-amino-6-(D-ribitylamino)uracil + (2S)-2-hydroxy-3-oxobutyl phosphate [generic compartment 1]. Genes: CT2037
- tRNA dimethylallyltransferase: adenosine(37) in tRNA + dimethylallyl diphosphate <=> N(6)-dimethylallyladenosine(37) in tRNA + diphosphate [generic compartment 1]. Genes: CT0973
- phosphatidylglycerol--prolipoprotein diacylglyceryl transferase: L-cysteinyl-[prolipoprotein] + a 1,2-diacyl-sn-glycero-3-phospho-(1'-sn-glycerol) <=> an S-1,2-diacyl-sn-glyceryl-L-cysteinyl-[prolipoprotein] + sn-glycerol 1-phosphate [generic compartment 1]. Genes: CT1090
- thiamine phosphate synthase: 4-amino-2-methyl-5-(diphosphooxymethyl)pyrimidine + H(+) + 4-methyl-5-(2-phosphooxyethyl)-thiazole <=> diphosphate + thiamine phosphate [generic compartment 1]. Genes: CT1175
- quinolinate synthase: iminosuccinate + dihydroxyacetone phosphate <=> H(+) + quinolinate + phosphate + 2 H2O [generic compartment 1]. Genes: CT0570
- thiamine phosphate synthase: 4-amino-2-methyl-5-(diphosphooxymethyl)pyrimidine + 2-[(2R,5Z)-2-carboxy-4-methylthiazol-5(2H)-ylidene]ethyl phosphate + 2 H(+) <=> diphosphate + CO2 + thiamine phosphate [generic compartment 1]. Genes: CT1175
- UDP-N-acetylglucosamine 1-carboxyvinyltransferase: UDP-N-acetyl-alpha-D-glucosamine + phosphoenolpyruvate <=> UDP-N-acetyl-3-O-(1-carboxyvinyl)-alpha-D-glucosamine + phosphate [generic compartment 1]. Genes: CT0555
- methionine adenosyltransferase: diphosphate + S-adenosyl-L-methionine + phosphate <=> ATP + L-methionine + H2O [generic compartment 1]. Genes: CT0722

Group: Transferases: transferring alkyl or aryl groups, other than methyl groups (EC 2.5)
